RNA biosynthesis > RNA polymerase II-dependent transcription > transcription co-activation > SAGA complex
Brassica napus, MapMan bin assignment (PLAZA 5.0)

Identifier: 15.3.4.3
Parent bin: RNA biosynthesis > RNA polymerase II-dependent transcription > transcription co-activation
Child terms with annotated genes: RNA biosynthesis > RNA polymerase II-dependent transcription > transcription co-activation > SAGA complex > HAT histone acetyltransferase module (24); RNA biosynthesis > RNA polymerase II-dependent transcription > transcription co-activation > SAGA complex > DUB histone deubiquitinating module (8); RNA biosynthesis > RNA polymerase II-dependent transcription > transcription co-activation > SAGA complex > SPT recruitment module (39); RNA biosynthesis > RNA polymerase II-dependent transcription > transcription co-activation > SAGA complex > component CHR5 (2)

RNA biosynthesis > RNA polymerase II-dependent transcription > transcription co-activation > SAGA complex > HAT histone acetyltransferase module (24):
- A01p08370
- A02p35490
- A03p49800
- A03p59200
- A04p05170
- A04p05210
- A05p40480
- A06p41160
- A07p01370
- A07p16310
- A08p12210
- C01p09410
- C01p26480
- C02p54210
- C02p54270
- C04p37870
- C04p37940
- C05p59580
- C07p02830
- C07p24000
- C07p36500
- C07p47860
- C07p57250
- C09p54140

RNA biosynthesis > RNA polymerase II-dependent transcription > transcription co-activation > SAGA complex > DUB histone deubiquitinating module (8):
A02p00670, A03p12120, A06p41490, A09p03280, C02p04670, C03p14210, C07p36160, C09p03480

RNA biosynthesis > RNA polymerase II-dependent transcription > transcription co-activation > SAGA complex > SPT recruitment module (39):
- A01p02660
- A01p06840
- A01p35430
- A02p17980
- A03p45310
- A03p60750
- A03p62370
- A04p18790
- A06p33500
- A07p16480
- A07p38580
- A08p09140
- A08p18610
- A08p37600
- A09p09350
- A09p10610
- A09p11620
- A09p56260
- A10p01370
- C01p02960
- C01p07610
- C01p44990
- C02p29880
- C03p56160
- C03p58840
- C03p87970
- C04p42890
- C04p54090
- C05p01350
- C06p46750
- C07p08830
- C07p24200
- C07p58630
- C07p60000
- C08p00190
- C08p39210
- C09p10920
- C09p12590
- C09p13660

RNA biosynthesis > RNA polymerase II-dependent transcription > transcription co-activation > SAGA complex > component CHR5 (2):
C09p12330 A09p10390
